MapMan bin: Lipid metabolism > fatty acid biosynthesis > acetyl-CoA carboxylation > polymeric acetyl-CoA carboxylase complex
Species: Petunia axillaris
Database: MapMan bin assignment (PLAZA 5.0)
Identifier: 5.1.3.2
Parent bin: Lipid metabolism > fatty acid biosynthesis > acetyl-CoA carboxylation
Child terms with annotated genes: Lipid metabolism > fatty acid biosynthesis > acetyl-CoA carboxylation > polymeric acetyl-CoA carboxylase complex > carboxyltransferase subunit alpha (2); Lipid metabolism > fatty acid biosynthesis > acetyl-CoA carboxylation > polymeric acetyl-CoA carboxylase complex > carboxyltransferase subunit beta (1); Lipid metabolism > fatty acid biosynthesis > acetyl-CoA carboxylation > polymeric acetyl-CoA carboxylase complex > BC-BCCP-BADC subcomplex (6)

Lipid metabolism > fatty acid biosynthesis > acetyl-CoA carboxylation > polymeric acetyl-CoA carboxylase complex > carboxyltransferase subunit alpha (2):
Peaxi162Scf00056g00313, Peaxi162Scf00141g00125

Lipid metabolism > fatty acid biosynthesis > acetyl-CoA carboxylation > polymeric acetyl-CoA carboxylase complex > carboxyltransferase subunit beta (1):
Peaxi162Scf01064g00230

Lipid metabolism > fatty acid biosynthesis > acetyl-CoA carboxylation > polymeric acetyl-CoA carboxylase complex > BC-BCCP-BADC subcomplex (6):
Peaxi162Scf00013g00635, Peaxi162Scf00021g02414, Peaxi162Scf00207g00749, Peaxi162Scf00284g00223, Peaxi162Scf00304g00222, Peaxi162Scf00353g00743
